Methylglyoxal Metabolism in Paenibacillus herberti R33
Subsystem of EMBL GEMs Paenibacillus herberti R33, a genome-scale metabolic model of Paenibacillus herberti R33. It holds 4 reactions and 5 genes.
The model file names no subsystems; reactions are grouped by the subsystem or pathway that their identifiers have in BiGG, VMH, KEGG or MetaCyc, so a group may be only a fragment of its pathway.

1. Methylglyoxal synthase, EC 4.2.3.3
   Dihydroxyacetone phosphate -> Methylglyoxal + Phosphate  (cytosol)
   Genes: WP_089523698.1 or WP_089524774.1 (can also be spontaneous)

2. Aldose reductase (methylglyoxal), EC 1.1.1.-
   H+ + Methylglyoxal + NADPH -> Acetol + NADP+  (cytosol)
   Genes: WP_089524910.1

3. Lactoylglutathione lyase, EC 4.4.1.5
   Reduced glutathione + Methylglyoxal -> (R)-S-Lactoylglutathione  (cytosol)
   Genes: WP_089524325.1

4. Hydroxyacylglutathione hydrolase, EC 3.1.2.6
   H2O + (R)-S-Lactoylglutathione -> Reduced glutathione + H+ + D-Lactate  (cytosol)
   Genes: WP_089526867.1

Genes: WP_089524910.1, WP_089526867.1, WP_089524325.1, WP_089523698.1, WP_089524774.1